Pathway: IgSF CAM signaling - Lycorma delicatula (spotted lanternfly)
KEGG pathway lda04517
Organism: Lycorma delicatula (spotted lanternfly) (Eukaryotes > Animals > Insects > other Insecta)
Genes are placed on KEGG's reference pathway by orthology. The organism may not use every step.
Only part of this genome's gene assignments is listed here.

Interactions and regulation (reference wiring, genes placed by orthology):
- Nrg binds Nrg.
- Nrg activates PlexA/PlexB.
- Fak activates Src64B.
- Src64B activates 142331007 [RHOA].
- 142326601 [NTN1] binds unc-5.
- unc-5 activates csw.
- Src64B activates unc-5 by phosphorylation.
- Fak activates unc-5 by phosphorylation.
- sl activates D-myo-Inositol 1,4,5-trisphosphate.
- cno activates Rap1.
- PDZ-GEF activates Rap1.
- Abl inhibits arm by phosphorylation.
- Akt inhibits 142331038 [GSK3B] by phosphorylation.
- 142331038 [GSK3B] inhibits arm by phosphorylation.
- The complex of 142328762 [WASL] + mbt activates 142319525 [ACTB_G1]/142322230 [ACTB_G1]/142329804 [ACTB_G1].
- cora binds alpha-Spec.
- 142318778 [CDC42] activates IRSp53.
- IRSp53 indirectly activates 142319525 [ACTB_G1]/142322230 [ACTB_G1]/142329804 [ACTB_G1].
- Arf6 activates 142330506 [RAC1]/142332858 [RAC1].
- Lar binds Lar.
- Lar activates Liprin-alpha and the complex of ckn + 142317855 [CASK].
- Liprin-alpha activates Grip.
- kek3 binds Lar.
- sns binds sns.
- sns activates the complex of baz + par-6 + aPKC.
- Magi activates 142319525 [ACTB_G1]/142322230 [ACTB_G1]/142329804 [ACTB_G1].
- 142328762 [WASL] indirectly activates Arpc5 group (Arpc5, Arpc3A, Arpc1, Arp3, Arp2, Arpc2).
- Arpc5 group activates 142319525 [ACTB_G1]/142322230 [ACTB_G1]/142329804 [ACTB_G1].
- 142331007 [RHOA]/142330506 [RAC1]/142332858 [RAC1] indirectly activates Fak and 142332527 [MYLK].
- 142331007 [RHOA]/142330506 [RAC1]/142332858 [RAC1] activates Actn.
- Actn binds 142319525 [ACTB_G1]/142322230 [ACTB_G1]/142329804 [ACTB_G1].
- 142323771 [PRKCA] indirectly activates 142321350 [P38] and 142323015 [ERK].
- Dok indirectly activates vap.
- cno activates Actn, 142322063 [SORBS1], Vinc and 142318778 [CDC42].
- Actn activates 142319525 [ACTB_G1]/142322230 [ACTB_G1]/142329804 [ACTB_G1].
- 142318778 [CDC42] indirectly activates 142321264 [IQGAP1].
- Rap1 indirectly activates 142321264 [IQGAP1].
- 142322063 [SORBS1] activates 142319525 [ACTB_G1]/142322230 [ACTB_G1]/142329804 [ACTB_G1].
- Vinc activates 142319525 [ACTB_G1]/142322230 [ACTB_G1]/142329804 [ACTB_G1].
- 142317855 [CASK] indirectly activates 142319525 [ACTB_G1]/142322230 [ACTB_G1]/142329804 [ACTB_G1].
- vari indirectly activates 142319525 [ACTB_G1]/142322230 [ACTB_G1]/142329804 [ACTB_G1].
- sl indirectly activates Calcium cation.
- sl indirectly activates 142323015 [ERK].
- cora indirectly activates 142319525 [ACTB_G1]/142322230 [ACTB_G1]/142329804 [ACTB_G1].
- drk indirectly activates Pi3K21B/Pi3K92E.
- Pi3K21B/Pi3K92E indirectly activates Akt.
- Vav indirectly activates sl.
- Pi3K21B/Pi3K92E indirectly activates Pdk1.
- Pdk1 indirectly activates Akt.

Genes:
- 142332527: myosin-light-chain kinase [K00907; EC 2.7.11.18]
- Pi3K92E (142333851): phosphatidylinositol-4,5-bisphosphate 3-kinase catalytic subunit alpha/beta/delta [K00922; EC 2.7.1.153]
- sl (142329000): phosphatidylinositol phospholipase C, gamma-1 [K01116; EC 3.1.4.11]
- arm (142323895): catenin beta 1 [K02105]
- Pi3K21B (142323676): phosphoinositide-3-kinase regulatory subunit alpha/beta/delta [K02649]
- 142323771: classical protein kinase C alpha type [K02677; EC 2.7.11.13]
- 142331038: glycogen synthase kinase 3 beta [K03083; EC 2.7.11.26]
- Traf6 (142319029): TNF receptor-associated factor 6 [K03175; EC 2.3.2.27]
- baz (142333764): partitioning defective protein 3 [K04237]
- vap (142334329): Ras GTPase-activating protein 1 [K04352]
- Rap1 (142323468): Ras-related protein Rap-1A [K04353]
- Cad96Ca (142322141): fibroblast growth factor receptor 1 [K04362; EC 2.7.10.1]
- drk (142330554): growth factor receptor-bound protein 2 [K04364]
- Dsor1 (142322928): mitogen-activated protein kinase kinase 1 [K04368; EC 2.7.12.2]
- 142323015: mitogen-activated protein kinase 1/3 [K04371; EC 2.7.11.24]
- 142330506: ras-related protein Rac1 [K04392]
- 142332858: ras-like GTP-binding protein RhoL [K04392]
- 142318778: cell division control protein 42 [K04393]
- 142321350: p38 MAP kinase [K04441; EC 2.7.11.24]
- Akt (142331086): RAC serine/threonine-protein kinase [K04456; EC 2.7.11.1]
- 142331007: ras-like GTP-binding protein Rho1 [K04513]
- Appl (142331776): amyloid beta A4 protein [K04520]
- Sh (142329484): potassium voltage-gated channel Shaker-related subfamily A member 1 [K04874]
- IRSp53 (142330343): BAI1-associated protein 2 [K05627]
- Magi (142323365): atrophin-1 interacting protein 1 [K05629]
- 142319525: actin, clone 403-like isoform X1 [K05692]
- 142322230: actin, muscle [K05692]
- 142329804: actin-5C [K05692]
- Lar (142326105): receptor-type tyrosine-protein phosphatase F [K05695; EC 3.1.3.48]
- Actn (142330817): actinin alpha 1/4 [K05699]
- Vinc (142329250): vinculin [K05700]
- cno (142331125): afadin [K05702]
- Src64B (142326760): tyrosine-protein kinase Src [K05704; EC 2.7.10.2]
- Fak (142321319): focal adhesion kinase 1 [K05725; EC 2.7.10.2]
- Csk (142334462): C-terminal Src kinase [K05728; EC 2.7.10.4]
- Vav (142327921): guanine nucleotide exchange factor VAV [K05730]
- mbt (142331221): p21-activated kinase 5 [K05736; EC 2.7.11.1]
- Arpc5 (142319735): actin related protein 2/3 complex, subunit 5 [K05754]
- Arpc3A (142324212): actin related protein 2/3 complex, subunit 3 [K05756]
- Arpc1 (142326215): actin related protein 2/3 complex, subunit 1A/1B [K05757]
- Arpc2 (142334204): actin related protein 2/3 complex, subunit 2 [K05758]
- aPKC (142320453): atypical protein kinase C iota type [K06069; EC 2.7.11.13]
- 142322063: sorbin and SH3 domain containing protein 1 [K06086]
- par-6 (142333285): partitioning defective protein 6 [K06093]
- 142317855: calcium/calmodulin-dependent serine protein kinase [K06103; EC 2.7.11.1]
- alpha-Spec (142328198): spectrin alpha, non-erythrocytic (fodrin) [K06114]
- kst (142328114): spectrin beta, non-erythrocytic 1/4/5 [K06115]
- beta-Spec (142331344): spectrin beta, non-erythrocytic 1/4/5 [K06115]
- Pdk1 (142325961): 3-phosphoinositide dependent protein kinase-1 [K06276; EC 2.7.11.1]
- Fas2 (142331602): neural cell adhesion molecule [K06491]
- Abl (142328845): abelson tyrosine-protein kinase 1 [K06619; EC 2.7.10.2]
- Nrg (142322024): neuronal cell adhesion molecule [K06756]
- PlexA (142323048): plexin A [K06820]
- PlexB (142323257): plexin A [K06820]
- sli (142324420): slit 2 [K06839]
- 142326601: netrin 1 [K06843]
- csw (142319562): tyrosine-protein phosphatase non-receptor type 11 [K07293; EC 3.1.3.48]
- 142322064: tubulin alpha-1 chain [K07374]
- 142322289: tubulin alpha chain, testis-specific-like isoform X1 [K07374]
- 142324729: tubulin alpha-3 chain-like [K07374]
- 142324730: tubulin alpha chain-like [K07374]
- 142325740: tubulin alpha-8 chain-like [K07374]
- 142326252: tubulin alpha-1 chain-like [K07374]
- 142326354: tubulin alpha-1 chain-like isoform X1 [K07374]
- 142330448: tubulin alpha chain-like [K07374]
- 142317254: tubulin beta-1 chain-like [K07375]
- 142320254: neuroligin-1-like [K07378]
- 142320256: neuroligin-1-like [K07378]
- unc-5 (142331579): netrin receptor unc-5 [K07521]
- kek3 (142326891): netrin-G1 ligand [K07523]
- Arf6 (142322294): ADP-ribosylation factor 6 [K07941]
- PDZ-GEF (142322323): Rap guanine nucleotide exchange factor 2 [K08018]
- zip (142329782): myosin heavy chain 9/10/11/14 [K10352]
- 142329774: dynein light chain 1, cytoplasmic [K10418]
- Mlc-c (142323528): myosin light chain 6 [K12751]
- 142326674: myosin light chain 6 [K12751]
- 142328599: myosin regulatory light chain 12 [K12757]
- sqh (142328850): myosin regulatory light chain 12 [K12757]
- 142321264: Ras GTPase-activating-like protein IQGAP1 [K16848]
- Arp2 (142320596): actin-related protein 2 [K17260]
- Arp3 (142328865): actin-related protein 3 [K18584]
- 142321586: metastasis suppressor protein 1 [K20128]
- Dok (142325298): docking protein 2 [K20234]
- Grip (142332925): glutamate receptor-interacting protein [K20251]
- ckn (142329710): CASK-interacting protein [K21952]
- 142328762: neural Wiskott-Aldrich syndrome protein [K23612]
- cora (142324312): band 4.1-like protein 1/2/3 [K23961]
- sns (142320252): nephrin [K24496]
- Liprin-alpha (142327949): liprin-alpha [K26226]
- vari (142318760): MAGUK p55 subfamily member 6 [K28619]
